Protein glycosylation in Gordonia sihwensis NBRC 108236

Class: Protein modification. Proteins placed by automatic annotation (unreviewed entries).

Other members. Genes: pmt (GSI01S_02_01770, L7LF81)
